One subsystem of Lelliottia_amnigena_S4_bc4_testmultiplegenomes (TheMEMOLab/SalmonMicrobialGenomeAtlas_SMGA), a genome-scale metabolic model of Lelliottia amnigena: 15 reactions and 15 genes.

- N6-(1,2-Dicarboxyethyl)-AMP <-> AMP + Fumarate in the cytosol. adenylsuccinate lyase (EC 4.3.2.2), encoded by Lelliottia_amnigena_S4_bc4__testmultiplegenomes.RAST.CDS.4051 or Lelliottia_amnigena_S4_bc4__testmultiplegenomes.RAST.CDS.4051.
- (S)-2-[5-Amino-1-(5-phospho-D-ribosyl)imidazole-4-carboxamido]succinate <-> 5-Amino-1-(5-Phospho-D-ribosyl)imidazole-4-carboxamide + Fumarate in the cytosol. adenylosuccinate lyase (EC 4.3.2.2), encoded by Lelliottia_amnigena_S4_bc4__testmultiplegenomes.RAST.CDS.4051.
- 10-Formyltetrahydrofolate + 5-Amino-1-(5-Phospho-D-ribosyl)imidazole-4-carboxamide <-> 5-Formamido-1-(5-phospho-D-ribosyl)imidazole-4-carboxamide + 5,6,7,8-Tetrahydrofolate in the cytosol. Phosphoribosylaminoimidazolecarboxamide Formyltransferase (EC 2.1.2.3), encoded by Lelliottia_amnigena_S4_bc4__testmultiplegenomes.RAST.CDS.2640.
- Water + IMP <-> 5-Formamido-1-(5-phospho-D-ribosyl)imidazole-4-carboxamide in the cytosol. IMP Cyclohydrolase (EC 2.1.2.3, 3.5.4.10), encoded by Lelliottia_amnigena_S4_bc4__testmultiplegenomes.RAST.CDS.2640.
- 5-Amino-4-imidazolecarboxyamide + 5-Phospho-alpha-D-ribose 1-diphosphate -> 5-Amino-1-(5-Phospho-D-ribosyl)imidazole-4-carboxamide + proton + Diphosphate in the cytosol. 1-(5-Phosphoribosyl)-5-amino-4-imidazolecarboxamide:pyrophosphate phosphoribosyltransferase, encoded by Lelliottia_amnigena_S4_bc4__testmultiplegenomes.RAST.CDS.3388.
- 5-amino-1-(5-phospho-D-ribosyl)imidazole-4-carboxylate <-> 5-phosphoribosyl-5-carboxyaminoimidazole in the cytosol. phosphoribosylaminoimidazole carboxylase (mutase rxn) (EC 5.4.99.18), encoded by Lelliottia_amnigena_S4_bc4__testmultiplegenomes.RAST.CDS.3417.
- L-glutamine + Water + 5-Phospho-alpha-D-ribose 1-diphosphate -> L-glutamate + Diphosphate + 5-Phospho-beta-D-ribosylamine in the cytosol. Glutamine Phosphoribosyldiphosphate Amidotransferase (EC 2.4.2.14), encoded by Lelliottia_amnigena_S4_bc4__testmultiplegenomes.RAST.CDS.974.
- ATP + Glycine + 5-Phospho-beta-D-ribosylamine -> ADP + N1-(5-Phospho-D-ribosyl)glycinamide + proton + hydrogenphosphate in the cytosol. phosphoribosylglycinamide synthetase, encoded by Lelliottia_amnigena_S4_bc4__testmultiplegenomes.RAST.CDS.2638 or Lelliottia_amnigena_S4_bc4__testmultiplegenomes.RAST.CDS.2639.
- 10-Formyltetrahydrofolate + N1-(5-Phospho-D-ribosyl)glycinamide -> N2-Formyl-N1-(5-phospho-D-ribosyl)glycinamide + proton + 5,6,7,8-Tetrahydrofolate in the cytosol. phosphoribosylglycinamide formyltransferase, irreversible, encoded by Lelliottia_amnigena_S4_bc4__testmultiplegenomes.RAST.CDS.1080.
- ATP + N2-Formyl-N1-(5-phospho-D-ribosyl)glycinamide + L-glutamine + Water -> ADP + 2-(Formamido)-N1-(5-phospho-D-ribosyl)acetamidine + L-glutamate + proton + hydrogenphosphate in the cytosol. Phosphoribosylformylglycinamidine Synthase (EC 6.3.5.3), encoded by Lelliottia_amnigena_S4_bc4__testmultiplegenomes.RAST.CDS.1133 and Lelliottia_amnigena_S4_bc4__testmultiplegenomes.RAST.CDS.1133.
- ATP + 2-(Formamido)-N1-(5-phospho-D-ribosyl)acetamidine -> ADP + 5-amino-1-(5-phospho-D-ribosyl)imidazole + 2 proton + hydrogenphosphate in the cytosol. phosphoribosylaminoimidazole synthase (EC 6.3.3.1), encoded by Lelliottia_amnigena_S4_bc4__testmultiplegenomes.RAST.CDS.1078 or Lelliottia_amnigena_S4_bc4__testmultiplegenomes.RAST.CDS.1079.
- 5-amino-1-(5-phospho-D-ribosyl)imidazole + ATP + Bicarbonate -> 5-phosphoribosyl-5-carboxyaminoimidazole + ADP + proton + hydrogenphosphate in the cytosol. phosphoribosylaminoimidazole carboxylase (EC 6.3.4.18), encoded by Lelliottia_amnigena_S4_bc4__testmultiplegenomes.RAST.CDS.3416.
- ATP + Formate + N1-(5-Phospho-D-ribosyl)glycinamide -> ADP + N2-Formyl-N1-(5-phospho-D-ribosyl)glycinamide + proton + hydrogenphosphate in the cytosol. GAR transformylase-T (EC 2.1.2, 2.1.2.-), encoded by Lelliottia_amnigena_S4_bc4__testmultiplegenomes.RAST.CDS.440.
- ATP + Inosine -> ADP + proton + IMP in the cytosol. Insosine Kinase (EC 2.7.1.73), encoded by Lelliottia_amnigena_S4_bc4__testmultiplegenomes.RAST.CDS.3395.
- 5-amino-1-(5-phospho-D-ribosyl)imidazole-4-carboxylate + L-aspartate + ATP -> (S)-2-[5-Amino-1-(5-phospho-D-ribosyl)imidazole-4-carboxamido]succinate + ADP + proton + hydrogenphosphate in the cytosol. phosphoribosylaminoimidazolesuccinocarboxamide synthase (EC 6.3.2.6), encoded by Lelliottia_amnigena_S4_bc4__testmultiplegenomes.RAST.CDS.1061.

Genes: Lelliottia_amnigena_S4_bc4__testmultiplegenomes.RAST.CDS.4051, Lelliottia_amnigena_S4_bc4__testmultiplegenomes.RAST.CDS.3388, Lelliottia_amnigena_S4_bc4__testmultiplegenomes.RAST.CDS.2640, Lelliottia_amnigena_S4_bc4__testmultiplegenomes.RAST.CDS.3416, Lelliottia_amnigena_S4_bc4__testmultiplegenomes.RAST.CDS.3417, Lelliottia_amnigena_S4_bc4__testmultiplegenomes.RAST.CDS.1080, Lelliottia_amnigena_S4_bc4__testmultiplegenomes.RAST.CDS.440, Lelliottia_amnigena_S4_bc4__testmultiplegenomes.RAST.CDS.974, Lelliottia_amnigena_S4_bc4__testmultiplegenomes.RAST.CDS.3395, Lelliottia_amnigena_S4_bc4__testmultiplegenomes.RAST.CDS.2638, Lelliottia_amnigena_S4_bc4__testmultiplegenomes.RAST.CDS.2639, Lelliottia_amnigena_S4_bc4__testmultiplegenomes.RAST.CDS.1078, Lelliottia_amnigena_S4_bc4__testmultiplegenomes.RAST.CDS.1079, Lelliottia_amnigena_S4_bc4__testmultiplegenomes.RAST.CDS.1061, Lelliottia_amnigena_S4_bc4__testmultiplegenomes.RAST.CDS.1133

Subsystem: Purine synthesis